Thiamine diphosphate biosynthesis in Gulbenkiania mobilis

Class: Cofactor biosynthesis. Proteins placed by automatic annotation (unreviewed entries).

Sub-pathway: thiamine phosphate from 4-amino-2-methyl-5-diphosphomethylpyrimidine and 4-methyl-5-(2-phosphoethyl)-thiazole
Step 1 of 1: thiamine phosphate synthase (EC 2.5.1.3). Genes: thiE (Ga0061063_1676, A0A0K6GXG1)
  2-[(2R,5Z)-2-carboxy-4-methylthiazol-5(2H)-ylidene]ethyl phosphate + 4-amino-2-methyl-5-(diphosphooxymethyl)pyrimidine + 2 H(+) = thiamine phosphate + CO2 + diphosphate [RHEA:47844]
  4-methyl-5-(2-phosphooxyethyl)-thiazole + 4-amino-2-methyl-5-(diphosphooxymethyl)pyrimidine + H(+) = thiamine phosphate + diphosphate [RHEA:22328]
  2-(2-carboxy-4-methylthiazol-5-yl)ethyl phosphate + 4-amino-2-methyl-5-(diphosphooxymethyl)pyrimidine + 2 H(+) = thiamine phosphate + CO2 + diphosphate [RHEA:47848]

Sub-pathway: thiamine diphosphate from thiamine phosphate
Step 1 of 1: thiamine-phosphate kinase (EC 2.7.4.16). Genes: thiL (Ga0061063_2149, A0A0K6H1E9)
  thiamine phosphate + ATP = thiamine diphosphate + ADP [RHEA:15913]

Not placed at a step:
Member: phosphomethylpyrimidine synthase (EC 4.1.99.17). Genes: thiC (Ga0061063_1596, A0A0K6GWP1)
  5-amino-1-(5-phospho-beta-D-ribosyl)imidazole + S-adenosyl-L-methionine = 4-amino-2-methyl-5-(phosphooxymethyl)pyrimidine + CO + 5'-deoxyadenosine + formate + L-methionine + 3 H(+) [RHEA:24840]
Member: thiazole synthase (EC 2.8.1.10). Genes: thiG (Ga0061063_0485, A0A0K6GSQ1)
  [ThiS sulfur-carrier protein]-C-terminal-Gly-aminoethanethioate + 2-iminoacetate + 1-deoxy-D-xylulose 5-phosphate = [ThiS sulfur-carrier protein]-C-terminal Gly-Gly + 2-[(2R,5Z)-2-carboxy-4-methylthiazol-5(2H)-ylidene]ethyl phosphate + 2 H2O + H(+) [RHEA:26297]
Other members. Genes: Ga0061063_1675 (A0A0K6GX26)
